A KEGG organism pathway
Organism: Microbacterium terricola (Prokaryotes > Bacteria > Actinomycetota > Microbacterium)
Derived from the reference map by orthology, which does not show that the pathway is active here.
Only part of this genome's gene assignments is listed here.

Reaction sequence 1
Step 1: Acetyl-CoA <=> Acetyl phosphate. Acetyl-CoA + Orthophosphate <=> CoA + Acetyl phosphate (R00230, EC 2.3.1.8). Catalysed by phosphate acetyltransferase: pta (OAU46_04225).
Step 2: Acetyl phosphate <=> Acetate. ATP + Acetate <=> ADP + Acetyl phosphate (R00315, EC 2.7.2.1). Catalysed by acetate kinase: OAU46_04230.

Reaction sequence 2 (genes listed for only part of it)
Step 1: Acetyl-CoA => Pyruvate. Reaction R01196 or R10866.
Step 2: Pyruvate => Phosphoenolpyruvate. Reaction R00199 or R00206.
Step 3: Phosphoenolpyruvate => Oxaloacetate. Orthophosphate + Oxaloacetate <=> H2O + Phosphoenolpyruvate + CO2 (R00345, EC 4.1.1.31). Catalysed by phosphoenolpyruvate carboxylase: OAU46_05720.
* Alternative to steps 2-3: Pyruvate => Oxaloacetate. ATP + Pyruvate + HCO3- <=> ADP + Orthophosphate + Oxaloacetate (R00344, EC 6.4.1.1). Catalysed by pyruvate carboxylase: OAU46_09415.
Step 4: Oxaloacetate => (S)-Malate. (S)-Malate + NAD+ <=> Oxaloacetate + NADH + H+ (R00342, EC 1.1.1.37). Catalysed by malate dehydrogenase: OAU46_13785.
Step 5: (S)-Malate <=> Fumarate. (S)-Malate <=> Fumarate + H2O (R01082, EC 4.2.1.2). Catalysed by fumarate hydratase, class II: OAU46_05870.
Step 6: Fumarate <=> Succinate. Quinone + Succinate <=> Hydroquinone + Fumarate (R02164, EC 1.3.5.1). Catalysed by succinate dehydrogenase flavoprotein subunit: sdhA (OAU46_11390); succinate dehydrogenase iron-sulfur subunit: OAU46_11395; succinate dehydrogenase cytochrome b subunit: sdhC (OAU46_11380); succinate dehydrogenase membrane anchor subunit: OAU46_11385.
Step 7: Succinate => Succinyl-CoA. ATP + Succinate + CoA <=> ADP + Orthophosphate + Succinyl-CoA (R00405, EC 6.2.1.5). Catalysed by succinyl-CoA synthetase alpha subunit: sucD (OAU46_11830); succinyl-CoA synthetase beta subunit: sucC (OAU46_11835).
Step 8: Succinyl-CoA => 2-Oxoglutarate. Reaction R01197.
Step 9: 2-Oxoglutarate => Isocitrate. Isocitrate + NADP+ <=> 2-Oxoglutarate + CO2 + NADPH + H+ (R00267, EC 1.1.1.42). Catalysed by isocitrate dehydrogenase: OAU46_11635.
Step 10: Isocitrate => cis-Aconitate. Isocitrate <=> cis-Aconitate + H2O (R01900, EC 4.2.1.3). Catalysed by aconitate hydratase: acnA (OAU46_08045).
Step 11: cis-Aconitate => Citrate. Citrate <=> cis-Aconitate + H2O (R01325, EC 4.2.1.3). Catalysed by aconitate hydratase: acnA.
Step 12: Citrate => (3S)-Citryl-CoA. Reaction R01322.
Step 13: (3S)-Citryl-CoA => Oxaloacetate + Acetyl-CoA. Reaction R00354.

Further reactions
* Acetoacetyl-CoA => Acetyl-CoA. 2 Acetyl-CoA <=> CoA + Acetoacetyl-CoA (R00238, EC 2.3.1.9). Catalysed by acetyl-CoA C-acetyltransferase: OAU46_06605, OAU46_11865.
* 10-Formyltetrahydrofolate => 5,10-Methenyltetrahydrofolate. 5,10-Methenyltetrahydrofolate + H2O <=> 10-Formyltetrahydrofolate + H+ (R01655, EC 3.5.4.9). Catalysed by methylenetetrahydrofolate dehydrogenase (NADP+) / methenyltetrahydrofolate cyclohydrolase: OAU46_11560.
* 5,10-Methenyltetrahydrofolate => 5,10-Methylenetetrahydrofolate. 5,10-Methylenetetrahydrofolate + NADP+ <=> 5,10-Methenyltetrahydrofolate + NADPH (R01220, EC 1.5.1.5). Catalysed by methylenetetrahydrofolate dehydrogenase (NADP+) / methenyltetrahydrofolate cyclohydrolase: OAU46_11560.
* Acetate => Acetyl-CoA. ATP + Acetate + CoA <=> AMP + Diphosphate + Acetyl-CoA (R00235, EC 6.2.1.1). Catalysed by acetyl-CoA synthetase: acs (OAU46_04340).

Name of this pathway: Carbon fixation pathways in prokaryotes - Microbacterium terricola
KEGG pathway mtec00720
Class: Metabolism > Energy metabolism

Modules complete in this genome
* Phosphate acetyltransferase-acetate kinase pathway, acetyl-CoA => acetate (M00579)
